L-arabinan degradation in Neoluteolibacter luteus

Class: Glycan metabolism. Proteins placed by automatic annotation (unreviewed entries).

Other members. Genes: HHL09_08955 (A0A858RIM6), HHL09_19840 (A0A858RMX8)
